EMBL GEMs Luteipulveratus mongoliensis MN07 A0370: genome-scale metabolic model of Luteipulveratus mongoliensis MN07 A0370
Built automatically with CarveMe from the RefSeq genome (Machado et al. 2018, PMID 30192979).

The model has 1682 reactions, 1194 metabolites and 895 genes. Metabolites by compartment: cytosol 813, periplasm 192, extracellular space 189.
The model file names no subsystems; reactions are grouped by the subsystem or pathway that their identifiers have in BiGG, VMH, KEGG or MetaCyc, so a group may be only a fragment of its pathway.

Subsystems (reactions, genes):
- Exchange and demand reactions: 189, 0
- Cofactor and Prosthetic Group Biosynthesis: 127, 117
- Transport, Inner Membrane: 115, 62
- Cell Envelope Biosynthesis: 110, 49
- Nucleotide Salvage Pathway: 104, 53
- Alternate Carbon Metabolism: 90, 85
- Transport: 87, 76
- Transport, Outer Membrane Porin: 84, 3
- Glycerophospholipid metabolism: 70, 20
- Membrane Lipid Metabolism: 51, 27
- Inorganic Ion Transport and Metabolism: 32, 19
- Transport, extracellular: 30, 16
- Arginine and proline metabolism: 25, 29
- Murein Recycling: 23, 12
- Glycolysis / Gluconeogenesis: 23, 32
- PHAs Metabolism: 22, 3
- Purine and Pyrimidine Biosynthesis: 22, 24
- Reactions with no subsystem: 22, 15
- Methionine Metabolism: 20, 16
- Oxidative Phosphorylation: 20, 29
- Tyrosine, Tryptophan, and Phenylalanine Metabolism: 19, 22
- Valine, leucine, and isoleucine metabolism: 18, 15
- Histidine metabolism: 15, 15
- Transport, Outer Membrane: 14, 2
- Threonine and Lysine Metabolism: 13, 23
- Folate Metabolism: 13, 11
- Carbohydrates and related molecules: 12, 10
- Cysteine Metabolism: 12, 17
- Fatty Acid Metabolism: 12, 8
- Murein Biosynthesis: 12, 5
- Glycine and Serine Metabolism: 10, 14
- Membrane Metabolism: 9, 1
- Pentose phosphate pathway: 9, 8
- Tyrosine metabolism: 8, 6
- Pyruvate metabolism: 8, 7
- Citric Acid Cycle: 8, 13
- Redox Metabolism: 8, 8
- Anaplerotic Reactions: 8, 10
- Aromatic Compounds Degradation, B Ketoadipate pathway: 7, 3
- 4 hydroxyphenylacetate catabolism: 6, 6
- Alanine and Aspartate Metabolism: 6, 11
- Sulfur metabolism: 6, 4
- Nitrogen metabolism: 6, 3
- Lysine metabolism: 6, 5
- Lipids: 5, 4
- Polyprenyl Metabolism: 5, 2
- Valine, leucine and isoleucine degradation: 5, 3
- Nucleotides and nucleic acids: 4, 1
- Amino acids and related molecules: 4, 3
- TCA cycle: 4, 5
- Methylglyoxal Metabolism: 4, 7
- Starch and sucrose metabolism: 4, 4
- Fructose and mannose metabolism: 4, 3
- Central Metabolism: 4, 9
- Galactose metabolism: 4, 3
- Glyoxylate and dicarboxylate metabolism: 4, 8
- Glycine, serine, alanine, and threonine metabolism: 4, 4
- Fatty Acid Degradation: 3, 6
- Riboflavin metabolism: 3, 3
- Vitamins and Cofactor Biosynthesis: 3, 3
- Propanoate metabolism: 3, 10
- Butanoate metabolism: 3, 3
- Nucleotide Metabolism: 3, 3
- Amino Acid Metabolism: 3, 6
- Glycerolipid metabolism: 3, 5
- Pyrimidine metabolism: 3, 3
- Fatty acid activation: 3, 6
- Phosphate and sulfur: 3, 1
- Glutamate metabolism: 3, 4
- Purine synthesis: 2, 1
- 1 2 Propanediol Catabolism: 2, 2
- Purine metabolism: 2, 2
- ATP-driven transport: 2, 8
- Glycine, serine and threonine metabolism: 2, 3
- Alternate Carbon and Nitrogen source, Amines and Polyamines Metabolism: 2, 3
- Other Amino Acid Metabolism: 2, 2
- cyanophycin metabolism: 2, 2
- Secondary transporters: 2, 0
- Energy Metabolism: 2, 3
- Membrane bioenergetics: 2, 2
- Respiratory chain: 2, 2
- Glucan Metabolism: 2, 2
- Glutathione metabolism: 2, 3
- Putative Transporters: 2, 1
- Laminarine Metabolism: 2, 2
- Sugar Metabolism: 2, 2
- NAD Metabolism: 2, 2
- Biomass and maintenance functions: 2, 3
- Gluconeogenesis: 2, 4
- Respiration: 2, 2
- Cofactor Metabolism: 2, 2
- Aromatic Compound degradation: 2, 1
- Xylan Metabolism: 2, 1
- Benzoate degradation: 1, 1
- Urea cycle and metabolism of amino groups: 1, 1
- Aminosugars metabolism: 1, 1
- Carbohydrate Metabolism: 1, 0
- Coenzymes and prosthetic groups: 1, 1
- IMP Biosynthesis: 1, 3
- Ubiquinone Biosynthesis: 1, 1
- Cellulose Metabolism: 1, 0
- Folate biosynthesis: 1, 1
- UTP/CTP de novo Synthesis: 1, 1
- Fatty acid synthesis: 1, 0
- Methane metabolism: 1, 2
- Wood Ljungadhl Pathway: 1, 2
- One carbon pool by folate: 1, 1
- Glyoxylate Metabolism: 1, 2
- Calvin cycle/Pentose phosphate pathway: 1, 0
- Terpenoid backbone biosynthesis: 1, 1
- Photosynthesis: 1, 1
- Inositol phosphate metabolism: 1, 1
- Inositol Metabolism: 1, 1
- Nicotinate and nicotinamide metabolism: 1, 1
- Channel-type facilitator: 1, 1
- Other: 1, 0
- Aromatic Acid Breakdown: 1, 1
- CoA Biosynthesis: 1, 1
- Vitamin B6 metabolism: 1, 1
- Nucleotides: 1, 2
- Oxidoreduction of electron transfer metabolites: 1, 1
- Cofactor and Prosthetic Group Metabolism: 1, 4
- Tryptophan metabolism: 1, 3
- Aminosugar metabolism: 1, 1
- UREA CYCLE: 1, 3

Biomass reaction Biomass reaction: 0.000215957 10-Formyltetrahydrofolate + 0.497466 L-Alanine + 0.000215957 S-Adenosyl-L-methionine + 0.286451 L-Arginine + 0.233442 L-Asparagine + 0.233442 L-Aspartate + 52.4155 ATP + 0.00504062 Calcium + 0.00504062 Chloride + 0.000557809 Coenzyme A + 9.68419e-05 Co2+ + 0.129292 CTP + 0.000686609 Cu2+ + 0.0886878 L-Cysteine + 0.0253397 DATP + 0.0261638 DCTP + 0.0261638 DGTP + 0.0253397 DTTP + 0.000215957 Flavin adenine dinucleotide oxidized + 0.00650293 Fe2+ + 0.00756142 Fe3+ + 0.254849 L-Glutamine + 0.254849 L-Glutamate + 0.59329 Glycine + 0.208303 GTP + 47.0666 H2O + 0.0917461 L-Histidine + 0.281354 L-Isoleucine + 0.189029 Potassium + 0.436303 L-Leucine + 0.332324 L-Lysine + 0.148832 L-Methionine + 0.00840103 Magnesium + 0.000215957 5,10-Methylenetetrahydrofolate + 0.000669178 Mn2+ + 9.68419e-05 Menaquinol 8 + 0.00177318 Nicotinamide adenine dinucleotide + 0.000432883 Nicotinamide adenine dinucleotide phosphate + 0.179414 L-Phenylalanine + 0.214074 L-Proline + 0.000215957 Pyridoxal 5'-phosphate + 0.000215957 Riboflavin + 0.208977 L-Serine + 0.004201 Sulfate + 0.000215957 5,6,7,8-Tetrahydrofolate + 0.000215957 Thiamine diphosphate + 0.245675 L-Threonine + 0.0550478 L-Tryptophan + 0.133541 L-Tyrosine + 0.0968419 Undecaprenyl-diphospho-N-acetylmuramoyl-(N-acetylglucosamine)-L-ala-D-glu-meso-2,6-diaminopimeloyl-D-ala-D-ala + 0.139553 UTP + 0.409798 L-Valine + 0.000330231 Zinc => 52.2462 ADP + 52.2462 H+ + 52.242 Phosphate + 0.749462 Diphosphate